Organism: Petunia axillaris
Source: MapMan bin assignment (PLAZA 5.0)

Genes assigned to this bin (1):
- Peaxi162Scf00047g00633

MapMan bin: Protein homeostasis > ubiquitin-proteasome system > 26S proteasome > 19S regulatory particle > non-ATPase components > regulatory component RPN2
Identifier: 19.2.5.2.2.2
Parent bin: Protein homeostasis > ubiquitin-proteasome system > 26S proteasome > 19S regulatory particle > non-ATPase components
